# Benzoate degradation - Actinomadura sp. WMMB 499
KEGG pathway actw00362
Organism: Actinomadura sp. WMMB 499 (Prokaryotes > Bacteria > Actinomycetota > Actinomadura)
The steps and any description are KEGG's general ones. This genome's genes are matched to them by orthology.
Class: Metabolism > Xenobiotics biodegradation and metabolism

Reactions:
  2-Hydroxycyclohexane-1-carbonyl-CoA => 2-Oxocyclohexane-1-carbonyl-CoA. 2-Hydroxycyclohexane-1-carbonyl-CoA + NAD+ <=> 2-Oxocyclohexane-1-carbonyl-CoA + NADH + H+ (R05582, EC 1.1.1.-). Catalysed by 2-hydroxycyclohexanecarboxyl-CoA dehydrogenase: F7P10_14660, F7P10_26950.
  2-Oxo-2,3-dihydrofuran-5-acetate => 3-Oxoadipate. 2-Oxo-2,3-dihydrofuran-5-acetate + H2O <=> 3-Oxoadipate (R02991, EC 3.1.1.24). Catalysed by 3-oxoadipate enol-lactonase: F7P10_08995; 3-oxoadipate enol-lactonase / 4-carboxymuconolactone decarboxylase: pcaD (F7P10_41240).
  Cyclohexane-1-carboxylate => trans-4-Hydroxycyclohexanecarboxylate. Cyclohexane-1-carboxylate + 2 Reduced ferredoxin + Oxygen + 2 H+ <=> trans-4-Hydroxycyclohexanecarboxylate + 2 Oxidized ferredoxin + H2O (R13327, EC 1.14.15.40). Catalysed by 3-phenylpropionate/trans-cinnamate dioxygenase ferredoxin reductase component: F7P10_31720, F7P10_35680, F7P10_36540.
  2-Hydroxy-2,4-pentadienoate => 4-Hydroxy-2-oxopentanoate. 2-Hydroxy-2,4-pentadienoate + H2O <=> 4-Hydroxy-2-oxopentanoate (R02601, EC 4.2.1.80). Catalysed by 2-keto-4-pentenoate hydratase: F7P10_01790, F7P10_40025.
  4-Hydroxy-2-oxopentanoate => Acetaldehyde + Pyruvate. Acetaldehyde + Pyruvate <=> 4-Hydroxy-2-oxopentanoate (R00750, EC 4.1.3.39). Catalysed by 4-hydroxy 2-oxovalerate aldolase: dmpG (F7P10_01800).
  Acetaldehyde <=> Acetyl-CoA. Acetaldehyde + CoA + NAD+ <=> Acetyl-CoA + NADH + H+ (R00228, EC 1.2.1.10). Catalysed by acetaldehyde dehydrogenase: F7P10_01795.
  2-Hydroxymuconate semialdehyde => 2-Hydroxymuconate. 2-Hydroxymuconate semialdehyde + NAD+ + H2O <=> 2-Hydroxymuconate + NADH + H+ (R02762, EC 1.2.1.85). Catalysed by aminomuconate-semialdehyde/2-hydroxymuconate-6-semialdehyde dehydrogenase: F7P10_40020.
  2-Hydroxymuconate <=> gamma-Oxalocrotonate (R03966, EC 5.3.2.6). Catalysed by 4-oxalocrotonate tautomerase: F7P10_09805.
  gamma-Oxalocrotonate => 2-Hydroxy-2,4-pentadienoate. gamma-Oxalocrotonate <=> 2-Hydroxy-2,4-pentadienoate + CO2 (R02602, EC 4.1.1.77). Catalysed by 2-oxo-3-hexenedioate decarboxylase: F7P10_40030.
  3-Oxoadipyl-CoA => Succinyl-CoA + Acetyl-CoA. Succinyl-CoA + Acetyl-CoA <=> CoA + 3-Oxoadipyl-CoA (R00829, EC 2.3.1.16). Catalysed by acetyl-CoA acyltransferase: F7P10_04260, F7P10_05685, F7P10_09500, F7P10_14910, F7P10_31240, F7P10_38215.
  3,4-Dihydroxybenzoate => 3-Carboxy-cis,cis-muconate. 3,4-Dihydroxybenzoate + Oxygen <=> 3-Carboxy-cis,cis-muconate (R01631, EC 1.13.11.3). Catalysed by protocatechuate 3,4-dioxygenase, alpha subunit: pcaG (F7P10_41230); protocatechuate 3,4-dioxygenase, beta subunit: pcaH (F7P10_41225).
  3-Carboxy-cis,cis-muconate => 2-Carboxy-2,5-dihydro-5-oxofuran-2-acetate. 2-Carboxy-2,5-dihydro-5-oxofuran-2-acetate <=> 3-Carboxy-cis,cis-muconate (R03307, EC 5.5.1.2). Catalysed by 3-carboxy-cis,cis-muconate cycloisomerase: F7P10_38650, pcaB (F7P10_41235).
  2-Carboxy-2,5-dihydro-5-oxofuran-2-acetate <=> 2-Oxo-2,3-dihydrofuran-5-acetate. 2-Carboxy-2,5-dihydro-5-oxofuran-2-acetate <=> 2-Oxo-2,3-dihydrofuran-5-acetate + CO2 (R03470, EC 4.1.1.44). Catalysed by 4-carboxymuconolactone decarboxylase: F7P10_01405, F7P10_05415, pcaC (F7P10_38005), pcaC (F7P10_41245); 3-oxoadipate enol-lactonase / 4-carboxymuconolactone decarboxylase: pcaD.
  3,4-Dihydroxybenzoate => 4-Carboxy-2-hydroxymuconate semialdehyde. 3,4-Dihydroxybenzoate + Oxygen <=> 4-Carboxy-2-hydroxymuconate semialdehyde (R01632, EC 1.13.11.8). Catalysed by protocatechuate 4,5-dioxygenase, alpha chain: F7P10_19845.
  Parapyruvate => Pyruvate. Parapyruvate <=> 2 Pyruvate (R00008, EC 4.1.3.17). Catalysed by 4-hydroxy-4-methyl-2-oxoglutarate aldolase: F7P10_28285.
  4-Hydroxybenzoate <=> 3,4-Dihydroxybenzoate. 4-Hydroxybenzoate + Oxygen + NADPH + H+ <=> 3,4-Dihydroxybenzoate + NADP+ + H2O (R01298, EC 1.14.13.2). Catalysed by p-hydroxybenzoate 3-monooxygenase: F7P10_41255.
  3-Oxopimeloyl-CoA => Glutaryl-CoA. 3-Oxopimeloyl-CoA + CoA <=> Glutaryl-CoA + Acetyl-CoA (R05586, EC 2.3.1.16). Catalysed by acetyl-CoA acyltransferase: F7P10_04260, F7P10_05685, F7P10_09500, F7P10_14910, F7P10_31240, F7P10_38215.
  Glutaryl-CoA => Crotonoyl-CoA. Glutaryl-CoA + Electron-transferring flavoprotein <=> Crotonoyl-CoA + Reduced electron-transferring flavoprotein + CO2 (R02488, EC 1.3.8.6). Catalysed by glutaryl-CoA dehydrogenase: F7P10_15205, F7P10_40950.
  Crotonoyl-CoA => (S)-3-Hydroxybutanoyl-CoA. (S)-3-Hydroxybutanoyl-CoA <=> Crotonoyl-CoA + H2O (R03026, EC 4.2.1.17). Catalysed by enoyl-CoA hydratase: F7P10_02510, F7P10_04600, F7P10_31860, F7P10_33000.
  (S)-3-Hydroxybutanoyl-CoA => Acetoacetyl-CoA. (S)-3-Hydroxybutanoyl-CoA + NADP+ <=> Acetoacetyl-CoA + NADPH + H+ (R01976, EC 1.1.1.157). Catalysed by 3-hydroxybutyryl-CoA dehydrogenase: F7P10_02810, F7P10_22230, F7P10_27350.
  Acetoacetyl-CoA => Acetyl-CoA. 2 Acetyl-CoA <=> CoA + Acetoacetyl-CoA (R00238, EC 2.3.1.16, 2.3.1.9). Catalysed by acetyl-CoA C-acetyltransferase: F7P10_12955, F7P10_14860, F7P10_22245, F7P10_26220, F7P10_27385, F7P10_28495, F7P10_29425, F7P10_30080, F7P10_32455, F7P10_38590, F7P10_39305; acetyl-CoA acyltransferase: F7P10_04260, F7P10_05685, F7P10_09500, F7P10_14910, F7P10_31240, F7P10_38215.
  4-Methoxybenzoate => 4-Hydroxybenzoate. 4-Methoxybenzoate + Reduced acceptor + Oxygen <=> 4-Hydroxybenzoate + Formaldehyde + Acceptor + H2O (R01306, EC 1.14.99.15). Catalysed by 4-methoxybenzoate monooxygenase (O-demethylating): F7P10_09220.
  (1E)-4-Oxobut-1-ene-1,2,4-tricarboxylate => 4-Carboxy-4-hydroxy-2-oxoadipate. 4-Carboxy-4-hydroxy-2-oxoadipate <=> (1E)-4-Oxobut-1-ene-1,2,4-tricarboxylate + H2O (R04478, EC 4.2.1.83). Catalysed by 4-oxalomesaconate hydratase: F7P10_28280.
  4-Carboxy-4-hydroxy-2-oxoadipate <=> Oxaloacetate + Pyruvate (R00350, EC 4.1.3.17). Catalysed by 4-hydroxy-4-methyl-2-oxoglutarate aldolase: F7P10_28285.
  (1E)-4-Oxobut-1-ene-1,2,4-tricarboxylate <=> (1E,3E)-4-Hydroxybuta-1,3-diene-1,2,4-tricarboxylate (R07839, EC 5.3.2.8). Catalysed by 4-oxalomesaconate tautomerase: F7P10_28290.
